# Pathogenic Escherichia coli infection - Escherichia fergusonii
KEGG pathway efe05130
Organism: Escherichia fergusonii (Prokaryotes > Bacteria > Enterobacteria > Escherichia)
Genes are placed on KEGG's reference pathway by orthology. The organism may not use every step.
Class: Human Diseases > Infectious disease: bacterial

[Genes]
gapA (EFER_1293): glyceraldehyde-3-phosphate dehydrogenase A [K00134; EC 1.2.1.12]
gapC (EFER_1585): glyceraldehyde-3-phosphate dehydrogenase C [K00134; EC 1.2.1.12]
